Starch and sucrose metabolism in Sphingobacterium deserti ACCC 05744
Subsystem of EMBL GEMs Sphingobacterium deserti ACCC 05744, a genome-scale metabolic model of Sphingobacterium deserti ACCC 05744. It holds 3 reactions and 2 genes.
The model file names no subsystems; reactions are grouped by the subsystem or pathway that their identifiers have in BiGG, VMH, KEGG or MetaCyc, so a group may be only a fragment of its pathway.

1. Beta-glucosidase (BGLA), EC 3.2.1.74
   H2O + Cellobiose -> 2 D-Glucose  (cytosol)
   Genes: WP_037496067.1

2. Beta-fructofuranosidase (FFSD1r)
   H2O + Alpha,alpha'-Trehalose 6-phosphate -> D-Fructose + D-Glucose 6-phosphate  (cytosol)

3. Alpha glucosidase (MALT), EC 3.2.1.20
   H2O + Maltose -> 2 D-Glucose  (cytosol)
   Genes: WP_037501972.1

Genes: WP_037496067.1, WP_037501972.1